Organism: Prevotella amnii DNF00058. Proteins placed by automatic annotation (unreviewed entries).

Sub-pathway: 7,8-dihydroneopterin triphosphate from GTP
Step 1 of 1: GTP cyclohydrolase I (EC 3.5.4.16). Genes: folE (HMPREF9302_03135, A0A096D4W8)
  GTP + H2O = 7,8-dihydroneopterin 3'-triphosphate + formate + H(+) [RHEA:17473]

Pathway: 7,8-dihydroneopterin triphosphate biosynthesis (cofactor biosynthesis) in Prevotella amnii DNF00058.
